A KEGG organism pathway
Organism: Candidatus Desulfovibrio trichonymphae (Prokaryotes > Bacteria > Thermodesulfobacteriota > Desulfovibrio)
The steps and any description are KEGG's general ones. This genome's genes are matched to them by orthology.

Reaction sequence 1:
1) Glycine + Lipoylprotein <=> [Protein]-S8-aminomethyldihydrolipoyllysine + CO2 (R03425, EC 1.4.4.2). Catalysed by glycine cleavage system P protein (glycine dehydrogenase) subunit 1: gcvPA (RSDT_0096); glycine cleavage system P protein (glycine dehydrogenase) subunit 2: gcvPB (RSDT_0095).
2) [Protein]-S8-aminomethyldihydrolipoyllysine + Tetrahydrofolate <=> Dihydrolipoylprotein + 5,10-Methylenetetrahydrofolate + Ammonia (R04125, EC 2.1.2.10). Catalysed by glycine cleavage system T protein (aminomethyltransferase): gcvT (RSDT_0098).
3) Dihydrolipoylprotein <=> Lipoylprotein. Dihydrolipoylprotein + NAD+ <=> Lipoylprotein + NADH + H+ (R03815, EC 1.8.1.4). Catalysed by dihydrolipoyl dehydrogenase: gcvL (RSDT_0445).
4) From the substrate of step 2: Glycine + Tetrahydrofolate => Ammonia + 5,10-Methylenetetrahydrofolate. Glycine + Tetrahydrofolate + NAD+ <=> 5,10-Methylenetetrahydrofolate + Ammonia + CO2 + NADH + H+ (R01221, EC 1.4.1.27). Catalysed by glycine cleavage system P protein (glycine dehydrogenase) subunit 1: gcvPA; glycine cleavage system P protein (glycine dehydrogenase) subunit 2: gcvPB; dihydrolipoyl dehydrogenase: gcvL; glycine cleavage system T protein (aminomethyltransferase): gcvT; glycine cleavage system H protein: gcvH (RSDT_0097).

Further reactions:
  Enzyme N6-(dihydrolipoyl)lysine <=> Enzyme N6-(lipoyl)lysine. Enzyme N6-(dihydrolipoyl)lysine + NAD+ <=> Enzyme N6-(lipoyl)lysine + NADH + H+ (R07618, EC 1.8.1.4). Catalysed by dihydrolipoyl dehydrogenase: gcvL.
  (R)-Lipoate => Lipoyl-AMP. ATP + (R)-Lipoate <=> Diphosphate + Lipoyl-AMP (R07770, EC 6.3.1.20). Catalysed by lipoate---protein ligase: lplA (RSDT_0099).
  Octanoic acid => [Lipoyl-carrier protein E2]-N6-octanoyl-L-lysine. ATP + Octanoic acid + Lipoyl-carrier protein E2 <=> [Lipoyl-carrier protein E2]-N6-octanoyl-L-lysine + AMP + Diphosphate (R12429, EC 6.3.1.20). Catalysed by lipoate---protein ligase: lplA.
  (R)-Lipoate => Lipoylprotein. ATP + (R)-Lipoate + Glycine cleavage system H <=> Lipoylprotein + AMP + Diphosphate (R12433, EC 6.3.1.20). Catalysed by lipoate---protein ligase: lplA.
  Dihydrolipoate => Dihydrolipoyl-AMP. ATP + Dihydrolipoate <=> Dihydrolipoyl-AMP + Diphosphate (R12434). Catalysed by lipoate---protein ligase: lplA.
  (R)-Lipoate => Enzyme N6-(lipoyl)lysine. ATP + (R)-Lipoate + Lipoyl-carrier protein E2 <=> Enzyme N6-(lipoyl)lysine + AMP + Diphosphate (R12449, EC 6.3.1.20). Catalysed by lipoate---protein ligase: lplA.

This pathway is Lipoic acid metabolism - Candidatus Desulfovibrio trichonymphae.
KEGG pathway dtr00785
Class: Metabolism > Metabolism of cofactors and vitamins

Modules complete in this genome:
  Glycine cleavage system (M00621)
  Pyruvate oxidation, pyruvate => acetyl-CoA (M00307)
